# Carbon fixation pathways in prokaryotes - Methylocystis rosea
KEGG pathway mros00720
Organism: Methylocystis rosea (Prokaryotes > Bacteria > Alphaproteobacteria > Methylocystis)
Projected from a reference pathway through KEGG orthologs, so not all of it need apply to this organism.
Class: Metabolism > Energy metabolism

Carbon fixation is an important pathway for autotrophs living in various environments. Plants and cyanobacteria fix CO2 as organic compounds using solar energy mainly by the reductive pentose phosphate cycle (also called Calvin cycle, Calvin-Benson cycle, or Calvin-Benson-Bassham cycle). There are, at least, five additional carbon fixation pathways known to exist in autotrophic bacteria and archaea, which differ in reducing compounds, energy source, and oxygen sensitivity of enzymes. (i) The reductive citric acid cycle (Arnon-Buchanan cycle) is found in microaerophiles and anaerobes, such as green sulfur bacteria. In one complete turn of this cycle, four molecules of CO2 are fixed by the enzymes that are sensitive to oxygen, resulting in the production of one molecule of oxaloacetate, which is itself an intermediate of the cycle. (ii) The reductive acetyl-CoA pathway (Wood-Ljungdahl pathway) is found in strictly anaerobic bacteria and archaea (Proteobacteria, Planctomycetes, Spirochaetes, and Euryarchaeota), some of which are methane-forming. A bifunctional enzyme, carbon monoxide dehydrogenase/acetyl-CoA synthase, catalyzes the reactions from CO2 to CO and from CO2 to a methyl group, and then to generate acetyl-CoA. (iii) The 3-hydroxypropionate bicycle is found in some green non-sulphur bacteria of the family Chloroflexaceae. In one complete turn of this bicycle, three molecules of bicarbonate are converted into one molecule of pyruvate. In addition, this bicycle provides the secondary benefit of useful intermediates for biosynthesis: acetyl-CoA, glyoxylate, and succinyl-CoA. (iv) The hydroxypropionate-hydroxybutyrate cycle is found in aerobic Crenarchaeota, Acidianus, Metallosphaera, and Sulfolobales. Some of the intermediates and the carboxylation reactions are the same as in the 3-hydroxypropionate bicycle. One complete turn of this cycle generates two molecules of acetyl-CoA, one of which is reutilized in the the cycle and the other is removed for cell material biosynthesis. (v) The dicarboxylate-hydroxybutyrate cycle was named after its intermediates: succinate (a kind of dicarboxylate) and hydroxybutyrate. This cycle has been found only in Ignicoccus hospitals, a strictly anaerobic hyperthermophilic archaea. Recent genome study suggests that this cycle may exist in Desulfurococcales (to which Ignicoccus belongs) and Thermoproteales (a taxon close to the origin of archaea). The first half of the cycle, from acetyl-CoA to succinate-CoA, corresponds to the reductive citric acid cycle and the latter half of the cycle, from succinate-CoA to two molecules of acetyl-CoA, corresponds to the hydroxypropionate-hydroxybutyrate cycle.

## Phosphate acetyltransferase-acetate kinase pathway, acetyl-CoA => acetate (module M00579, complete in this genome)
1. Acetyl-CoA <=> Acetyl phosphate. Acetyl-CoA + Orthophosphate <=> CoA + Acetyl phosphate (R00230, EC 2.3.1.8). Catalysed by phosphate acetyltransferase: EHO51_02330.
2. Acetyl phosphate <=> Acetate. ATP + Acetate <=> ADP + Acetyl phosphate (R00315, EC 2.7.2.1). Catalysed by acetate kinase: EHO51_05920, EHO51_07345.

## Reductive citrate cycle (Arnon-Buchanan cycle) (module M00173, partly present)
1. Acetyl-CoA => Pyruvate. Reaction R01196 or R10866. No gene is listed for this step.
2. Pyruvate => Phosphoenolpyruvate. ATP + Pyruvate + H2O <=> AMP + Phosphoenolpyruvate + Orthophosphate (R00199, EC 2.7.9.2). Catalysed by pyruvate, water dikinase: EHO51_11090, EHO51_18810. Alternatively: ATP + Pyruvate + Orthophosphate <=> AMP + Phosphoenolpyruvate + Diphosphate (R00206, EC 2.7.9.1). Catalysed by pyruvate, orthophosphate dikinase: EHO51_12050.
3. Phosphoenolpyruvate => Oxaloacetate. Orthophosphate + Oxaloacetate <=> H2O + Phosphoenolpyruvate + CO2 (R00345, EC 4.1.1.31). Catalysed by phosphoenolpyruvate carboxylase: EHO51_00335, EHO51_12190.
4. Oxaloacetate => (S)-Malate. (S)-Malate + NAD+ <=> Oxaloacetate + NADH + H+ (R00342, EC 1.1.1.37). Catalysed by malate dehydrogenase: mdh (EHO51_01155).
5. (S)-Malate <=> Fumarate. (S)-Malate <=> Fumarate + H2O (R01082, EC 4.2.1.2). Catalysed by fumarate hydratase, class II: fumC (EHO51_14390).
6. Fumarate <=> Succinate. Quinone + Succinate <=> Hydroquinone + Fumarate (R02164, EC 1.3.5.1). Catalysed by succinate dehydrogenase flavoprotein subunit: EHO51_03910; succinate dehydrogenase iron-sulfur subunit: EHO51_03915; succinate dehydrogenase cytochrome b subunit: sdhC (EHO51_03900); succinate dehydrogenase membrane anchor subunit: sdhD (EHO51_03905).
7. Succinate => Succinyl-CoA. ATP + Succinate + CoA <=> ADP + Orthophosphate + Succinyl-CoA (R00405, EC 6.2.1.5). Catalysed by succinyl-CoA synthetase alpha subunit: sucD (EHO51_15295); succinyl-CoA synthetase beta subunit: EHO51_01750.
8. Succinyl-CoA => 2-Oxoglutarate. Reaction R01197. No gene is listed for this step.
9. 2-Oxoglutarate => Isocitrate. Isocitrate + NADP+ <=> 2-Oxoglutarate + CO2 + NADPH + H+ (R00267, EC 1.1.1.42). Catalysed by isocitrate dehydrogenase: EHO51_04725.
10. Isocitrate => cis-Aconitate. Isocitrate <=> cis-Aconitate + H2O (R01900, EC 4.2.1.3). Catalysed by aconitate hydratase A / 2-methylisocitrate dehydratase: acnA (EHO51_14770).
11. cis-Aconitate => Citrate. Citrate <=> cis-Aconitate + H2O (R01325, EC 4.2.1.3). Catalysed by aconitate hydratase A / 2-methylisocitrate dehydratase: acnA.
12. Citrate => (3S)-Citryl-CoA. Reaction R01322. No gene is listed for this step.
13. (3S)-Citryl-CoA => Oxaloacetate + Acetyl-CoA. Reaction R00354. No gene is listed for this step.

## Further reactions
* Acetyl-CoA => Malonyl-CoA. ATP + Acetyl-CoA + HCO3- <=> ADP + Orthophosphate + Malonyl-CoA (R00742, EC 6.4.1.2). Catalysed by acetyl-CoA carboxylase, biotin carboxylase subunit: accC (EHO51_04270); acetyl-CoA carboxylase carboxyl transferase subunit alpha: EHO51_03240; acetyl-CoA carboxylase carboxyl transferase subunit beta: EHO51_11390; acetyl-CoA carboxylase biotin carboxyl carrier protein: accB (EHO51_04275).
* (S)-Methylmalonyl-CoA => (R)-Methylmalonyl-CoA. (R)-Methylmalonyl-CoA <=> (S)-Methylmalonyl-CoA (R02765, EC 5.1.99.1). Catalysed by methylmalonyl-CoA/ethylmalonyl-CoA epimerase: mce (EHO51_12370).
* (R)-Methylmalonyl-CoA <=> Succinyl-CoA (R00833, EC 5.4.99.2). Catalysed by methylmalonyl-CoA mutase: EHO51_09780, EHO51_10705.
* L-Malyl-CoA <=> Acetyl-CoA + Glyoxylate (R00473, EC 4.1.3.24). Catalysed by malyl-CoA/(S)-citramalyl-CoA lyase: EHO51_12185, EHO51_15075.
* Propanoyl-CoA => L-erythro-3-Methylmalyl-CoA. Propanoyl-CoA + Glyoxylate <=> L-erythro-3-Methylmalyl-CoA (R00934, EC 4.1.3.24). Catalysed by malyl-CoA/(S)-citramalyl-CoA lyase: EHO51_12185, EHO51_15075.
* L-erythro-3-Methylmalyl-CoA => 2-Methylfumaryl-CoA. L-erythro-3-Methylmalyl-CoA <=> 2-Methylfumaryl-CoA + H2O (R05076, EC 4.2.1.148). Catalysed by 2-methylfumaryl-CoA hydratase: EHO51_06320.
* (3S)-Citramalyl-CoA <=> Acetyl-CoA + Pyruvate (R00237, EC 4.1.3.25). Catalysed by malyl-CoA/(S)-citramalyl-CoA lyase: EHO51_12185, EHO51_15075.
* Acetoacetyl-CoA => Acetyl-CoA. 2 Acetyl-CoA <=> CoA + Acetoacetyl-CoA (R00238, EC 2.3.1.9). Catalysed by acetyl-CoA C-acetyltransferase: EHO51_03030, EHO51_10635, EHO51_11170.
* Formate + Tetrahydrofolate => 10-Formyltetrahydrofolate. Tetrahydrofolate + Formate + ATP <=> ADP + Orthophosphate + 10-Formyltetrahydrofolate (R00943, EC 6.3.4.3). Catalysed by formate--tetrahydrofolate ligase: EHO51_12225.
* 10-Formyltetrahydrofolate => 5,10-Methenyltetrahydrofolate. 5,10-Methenyltetrahydrofolate + H2O <=> 10-Formyltetrahydrofolate + H+ (R01655, EC 3.5.4.9). Catalysed by methenyltetrahydrofolate cyclohydrolase: EHO51_12205.
* 5,10-Methylenetetrahydrofolate => 5-Methyltetrahydrofolate. 5-Methyltetrahydrofolate + NAD+ <=> 5,10-Methylenetetrahydrofolate + NADH + H+ (R07168, EC 1.5.1.54). Catalysed by methylenetetrahydrofolate reductase (NADH): metF (EHO51_14135).
* Acetate => Acetyl-CoA. ATP + Acetate + CoA <=> AMP + Diphosphate + Acetyl-CoA (R00235, EC 6.2.1.1). Catalysed by acetyl-CoA synthetase: acs (EHO51_14450), acsA (EHO51_19065).

## Modules complete in this genome
* Phosphate acetyltransferase-acetate kinase pathway, acetyl-CoA => acetate (M00579)
